Quinolate metabolism in Ursus americanus

Class: Secondary metabolite metabolism. Proteins placed by automatic annotation (unreviewed entries).

Member: aminocarboxymuconate-semialdehyde decarboxylase (EC 4.1.1.45). Genes: ACMSD (A0A452Q7P9)
  (2Z,4Z)-2-amino-3-carboxymuconate 6-semialdehyde + H(+) = 2-aminomuconate 6-semialdehyde + CO2 [RHEA:16557]
